Organism: Vagococcus humatus. Proteins placed by automatic annotation (unreviewed entries).

Member: fructose-bisphosphatase (EC 3.1.3.11). Genes: fbp (C7P63_06645, A0A3R9ZWP0)
  beta-D-fructose 1,6-bisphosphate + H2O = beta-D-fructose 6-phosphate + phosphate [RHEA:11064]
Member: glucose-6-phosphate isomerase (EC 5.3.1.9). Genes: pgi (C7P63_00540, A0A429Z7D1)
  alpha-D-glucose 6-phosphate = beta-D-fructose 6-phosphate [RHEA:11816]
Member: triose-phosphate isomerase (EC 5.3.1.1). Genes: tpiA (C7P63_03695, A0A429Z902)
  D-glyceraldehyde 3-phosphate = dihydroxyacetone phosphate [RHEA:18585]
Member: phosphoenolpyruvate carboxykinase (ATP) (EC 4.1.1.49). Genes: C7P63_01950 (A0A429Z8A8)
  oxaloacetate + ATP = phosphoenolpyruvate + ADP + CO2 [RHEA:18617]
Member: L-serine ammonia-lyase (EC 4.3.1.17). Genes: sdaAB (C7P63_07950, A0A3R9ZVV3)
  L-serine = pyruvate + NH4(+) [RHEA:19169]

Pathway: gluconeogenesis (carbohydrate biosynthesis) in Vagococcus humatus.
